# Xylella fastidiosa subsp. fastidiosa WM1-1

Carbohydrate-active enzymes of this genome, by CAZy family (locus or protein name [GenBank protein]).
Taxonomy ID: 644356
Lineage: cellular organisms; Bacteria; Pseudomonadati; Pseudomonadota; Gammaproteobacteria; Lysobacterales; Lysobacteraceae; Xylella; Xylella fastidiosa
Glycoside Hydrolases (GH) in 25 proteins; GlycosylTransferases (GT) in 28 proteins; Carbohydrate Esterases (CE) in 2 proteins; Carbohydrate-Binding Modules (CBM) in 5 proteins

GH2
  OK119_09695 [WCF27193.1]
GH3
  OK119_07290 (NagZ) [WCF25367.1]
  OK119_08645 (BglX) [WCF25612.1]
  OK119_09700 [WCF25801.1]
GH5
  OK119_10895 [WCF26012.1]
GH5+CBM63
  OK119_09855 [WCF25829.1]
GH6+CBM2
  OK119_02760 [WCF27098.1]
GH18
  OK119_09685 [WCF27192.1]
GH20
  OK119_09690 [WCF25800.1]
GH23
  OK119_09415 [WCF25750.1]
  OK119_03160 [WCF27104.1]
GH24
  OK119_05790 [WCF25096.1]
  OK119_05135 [WCF26982.1]
GH25
  OK119_07415 (fragment) [WCF25391.1]
GH28
  OK119_07825 [WCF25464.1]
GH29
  OK119_00400 [WCF26147.1]
  OK119_10920 [WCF26017.1]
GH35
  OK119_09720 [WCF25805.1]
GH92
  OK119_09715 [WCF25804.1]
GH103
  OK119_06470 (MltB) [WCF25221.1]
GH125
  OK119_09710 [WCF25803.1]
GH144
  OK119_07730 [WCF25447.1]
GH186
  OK119_10790 [WCF25992.1]
GHnc
  OK119_07125 [WCF25337.1]
  OK119_06475 [WCF25222.1]
GT2
  OK119_05975 [WCF25133.1]
  OK119_06920 [WCF25304.1]
  OK119_06030 (MdoH) [WCF25141.1]
  OK119_00730 [WCF26204.1]
  OK119_05980 [WCF27142.1]
  OK119_08120 [WCF25518.1]
  OK119_04290 [WCF26828.1]
GT4
  OK119_07325 [WCF25374.1]
  OK119_00380 [WCF26143.1]
  OK119_09520 [WCF25769.1]
  OK119_03610 [WCF26712.1]
  OK119_09550 [WCF25775.1]
GT4+GT4
  OK119_08140 [WCF25522.1]
  OK119_09510 [WCF25767.1]
GT9
  OK119_06355 [WCF25201.1]
GT19
  OK119_01675 (LpxB) [WCF26369.1]
GT26
  OK119_07310 [WCF25371.1]
GT28
  OK119_09905 (MurG) [WCF25839.1]
GT30
  OK119_00395 (WaaA) [WCF26146.1]
GT51
  OK119_05630 (MtgA) [WCF25065.1]
  OK119_06750 (PbpC) [WCF25271.1]
  OK119_09525 (MrcB) [WCF25770.1]
  OK119_08945 [WCF25662.1]
GT70
  OK119_07315 [WCF25372.1]
GT119
  OK119_02945 (RodA) [WCF26592.1]
  OK119_09910 (FtsW) [WCF25840.1]
GT121
  OK119_04285 [WCF26827.1]
  OK119_00385 [WCF26144.1]
CE9
  OK119_03590 (NagA) [WCF26708.1]
CE11
  OK119_09875 (LpxC) [WCF25833.1]
CBM2
  OK119_09825 [WCF27195.1]
CBM50
  OK119_09645 [WCF25794.1]
  OK119_09335 [WCF25734.1]